# Protein homeostasis > ubiquitin-proteasome system > ubiquitin-fold protein conjugation > SUMO conjugation (sumoylation) > SUMO conjugation E2 enzyme (SCE1)

Organism: Populus trichocarpa
Source: MapMan bin assignment (PLAZA 5.0)

Genes assigned to this bin (4):
LOC18104857, LOC7476396, LOC18104855, LOC7472685

Identifier: 19.2.2.2.3
Parent bin: Protein homeostasis > ubiquitin-proteasome system > ubiquitin-fold protein conjugation > SUMO conjugation (sumoylation)
